Organism: Trifolium medium. Proteins placed by automatic annotation (unreviewed entries).

Other members. Genes: A2U01_0017637 (A0A392NBQ9), A0A392PZB2

Pathway: glyoxylate cycle (carbohydrate metabolism) in Trifolium medium.
